One subsystem of 131111.13 (emmamglass/Bacterial_Pathogens_GENRE_Database), a genome-scale metabolic model of Schaalia turicensis: 11 reactions and 17 genes.
The model file names no subsystems; reactions are grouped by the subsystem or pathway that their identifiers have in BiGG, VMH, KEGG or MetaCyc, so a group may be only a fragment of its pathway.
Gene identifiers with a prefix, such as soo:FBF35_03330, appear to be sequence matches in KEGG and can belong to other species.

1. Glycerophosphodiester phosphodiesterase (Glycerophosphoethanolamine), EC 3.1.4.2, 3.1.4.46
   Glycerophosphoethanolamine + H2O => Glycerol-3-phosphate + Aminoethanol + H+  (cytosol)
   Genes: soo:FBF35_03330 or amy:ADJ76_00070

2. RXN-6841, EC 1.1.5.3, 1.1.99.5
   FAD + Glycerol-3-phosphate <=> FADH2 + Glycerone-phosphate  (cytosol)
   Genes: tbw:NCTC13354_00765 or soo:FBF35_06265 or soo:FBF35_06270 or soo:FBF35_06260 or acom:CEW83_05775

3. 1.1.1.8-RXN, EC 1.1.1.94
   NAD + Glycerol-3-phosphate <=> NADH + H+ + Glycerone-phosphate  (cytosol)
   Genes: soo:FBF35_03830

4. Glycerol-3-Phosphate Dehydrogenase (Nad(P)+)-(Nadp), EC 1.1.1.94
   NADP + Glycerol-3-phosphate <=> NADPH + H+ + Glycerone-phosphate  (cytosol)
   Genes: soo:FBF35_03830

5. CDPdiacylglycerol:sn-glycerol-3-phosphate 3-phosphatidyltransferase, EC 2.7.8.5
   CDP-diacylglycerol + Glycerol-3-phosphate <=> Phosphatidylglycerophosphate + CMP + H+  (cytosol)
   Genes: soo:FBF35_05915 or air:NCTC12972_00568

6. Sn-Glycero-3-Phosphocholine Glycerophosphohydrolase, EC 3.1.4.2, 3.1.4.46
   Glycerophosphocholine + H2O => Choline + H+ + Glycerol-3-phosphate  (cytosol)
   Genes: soo:FBF35_03330 or amy:ADJ76_00070

7. CDP-diacylglycerol:choline O-phosphatidyltransferase, EC 2.7.8.24
   Choline + CDP-diacylglycerol <=> Lecithin + CMP + H+  (cytosol)
   Genes: soo:FBF35_09375

8. Phsophatidyl-L-serine carboxy-lyase, EC 4.1.1.65
   ps_BS + H+ <=> Phosphatidylethanolamine + CO2  (cytosol)
   Genes: lbl:LBL_1850 or tpar:AV541_04870 or lst:LSS_02669

9. 2-Acyl-sn-glycero-3-phosphoethanolamine O-acyltransferase, EC 2.3.1.40
   L-1-Lysophosphatidylethanolamine + Acyl-[acyl-carrier protein] <=> Phosphatidylethanolamine + ACP  (cytosol)
   Genes: nio:NITINOP_1934

10. CTP:phosphatidate cytidyltransferase, EC 2.7.7.41
   CTP + 1,2-diacyl-sn-glycerol 3-phosphate <=> PPi + CDP-diacylglycerol  (cytosol)
   Genes: soo:FBF35_04720

11. cardiolipin synthase, EC 2.7.8.-
   2 Phosphatidylglycerol <=> Cardiolipin + Glycerol  (cytosol)
   Genes: soo:FBF35_06910

Genes: soo:FBF35_03330, amy:ADJ76_00070, tbw:NCTC13354_00765, soo:FBF35_06265, soo:FBF35_06270, soo:FBF35_06260, acom:CEW83_05775, soo:FBF35_05915, air:NCTC12972_00568, soo:FBF35_09375, soo:FBF35_03830, lbl:LBL_1850, tpar:AV541_04870, lst:LSS_02669, nio:NITINOP_1934, soo:FBF35_04720, soo:FBF35_06910

Subsystem: Glycerophospholipid metabolism